Glutathione metabolism - Geothrix oryzae
KEGG pathway gex00480
Organism: Geothrix oryzae (Prokaryotes > Bacteria > Acidobacteriota > Geothrix)
Derived from the reference map by orthology, which does not show that the pathway is active here.
Only part of this genome's gene assignments is listed here.
Class: Metabolism > Metabolism of other amino acids

[Reactions]
  Glutathione => Glutathione disulfide. Hydrogen peroxide + 2 Glutathione <=> Glutathione disulfide + 2 H2O (R00274, EC 1.11.1.9). Catalysed by glutathione peroxidase: GETHOR_28960.
  Glutathione => Cys-Gly + L-Glutamate. Glutathione + H2O <=> Cys-Gly + L-Glutamate (R00494, EC 3.4.19.13). Catalysed by gamma-glutamyltranspeptidase / glutathione hydrolase: ggt_1 (GETHOR_05750), ggt_2 (GETHOR_07590).
  Cys-Gly => Glycine + L-Cysteine. Cys-Gly + H2O <=> L-Cysteine + Glycine (R00899, EC 3.4.11.1). Catalysed by leucyl aminopeptidase: pepA (GETHOR_15890).
  Glutathione + L-Amino acid => (5-L-Glutamyl)-L-amino acid + Cys-Gly. Glutathione + L-Amino acid <=> Cys-Gly + (5-L-Glutamyl)-L-amino acid (R01262, EC 2.3.2.2). Catalysed by gamma-glutamyltranspeptidase / glutathione hydrolase: ggt_1, ggt_2.
  R-S-Glutathione => R-S-Cysteinylglycine + L-Glutamate. R-S-Glutathione + H2O <=> R-S-Cysteinylglycine + L-Glutamate (R03916, EC 2.3.2.2). Catalysed by gamma-glutamyltranspeptidase / glutathione hydrolase: ggt_1, ggt_2.
  R-S-Cysteinylglycine => S-Substituted L-cysteine + Glycine. R-S-Cysteinylglycine + H2O <=> S-Substituted L-cysteine + Glycine (R04951, EC 3.4.11.1). Catalysed by leucyl aminopeptidase: pepA.
  NADP+ => NADPH. Isocitrate + NADP+ <=> 2-Oxoglutarate + CO2 + NADPH + H+ (R00267, EC 1.1.1.42). Catalysed by isocitrate dehydrogenase: icd (GETHOR_14910).
  Putrescine => Spermidine. S-Adenosylmethioninamine + Putrescine <=> 5'-Methylthioadenosine + Spermidine (R01920, EC 2.5.1.16). Catalysed by spermidine synthase: speE1 (GETHOR_19130).
  Cadaverine => Aminopropylcadaverine. S-Adenosylmethioninamine + Cadaverine <=> 5'-Methylthioadenosine + Aminopropylcadaverine (R08359, EC 2.5.1.16). Catalysed by spermidine synthase: speE1.
